phosphatidylserine and phosphatidylethanolamine biosynthesis I

Organism: Zea mays CML69
Source: MaizeGDB_E2P2_CML69 E2P2 pathway table (computationally predicted pathway/genome database)

Reactions in order:
1. a CDP-diacylglycerol + L-serine => CMP + a phosphatidylserine + H+ (EC 2.7.8.8; PHOSPHASERSYN-RXN)
   enzyme: CDP-diacylglycerol--serine O-phosphatidyltransferase, encoded by Zm00020ab126900, Zm00020ab257770, Zm00020ab299360, Zm00020ab339590, Zm00020ab347840
2. a phosphatidylserine + H+ => a phosphatidylethanolamine + CO2 (EC 4.1.1.65; PHOSPHASERDECARB-RXN)
   enzyme: phosphatidylserine decarboxylase, encoded by Zm00020ab367590

Genes (6): Zm00020ab126900, Zm00020ab257770, Zm00020ab299360, Zm00020ab339590, Zm00020ab347840, Zm00020ab367590

Identifier: PWY-5669
Pathway class: Phosphatidylethanolamine Biosynthesis; Phosphatidylserine Biosynthesis
Linked pathways: glycerone phosphate -> glycolysis I (from glucose 6-phosphate); a CDP-diacylglycerol -> CDP-diacylglycerol biosynthesis I
Evidence in the reference record: experimental

Summary (from the reference record of this pathway):
Phospholipids are the major structural components of biological membranes in plants, animals, and yeasts. In plants, phospholipids predominate extra-chloroplast membranes including the plasma membrane, mitochondria membrane, endoplasmic reticulum, and microsomal membrane, with phosphatidylcholine and phosphatidylethanolamine being the major constituents. Phospholipids are mostly synthesized in the endoplasmic reticulum membrane. Once synthesized, they are transported to other phospholipid containing membranes. There are at least three different pathways contribute to phosphatidylethanolamine biosynthesis, the decarboxylation pathway (depicted here), the phosphoethanolamine transfer pathway (phosphatidylethanolamine biosynthesis II), and the base (head group) exchange reaction (an L-1-phosphatidylethanolamine + L-serine → a 3-O-sn-phosphatidyl-L-serine + ethanolamine). The phosphoethanolamine transfer pathway (phosphatidylethanolamine biosynthesis II) is believed to be the major pathway in phosphatidylserine biosynthesis.
